Hypericibacter-adhaerens (paromita98/RECONSTRUCTION-OF-GENOME-SCALE-METABOLIC-MODEL): 4-chlorocatechol degradation
Organism: Hypericibacter adhaerens
3 reactions.

reaction | equation | compartment | EC | gene rule | PMID
3-oxoadipate:NAD+ oxidoreductase | H+ + NADH + Maleylacetate -> NAD + 3-Oxoadipate | cytosol | 1.3.1.32 | - | -
3-oxoadipate:NADP+ oxidoreductase | H+ + NADPH + Maleylacetate -> NADP + 3-Oxoadipate | cytosol | 1.3.1.32 | - | -
maleylacetate reductase | H+ + NADH + 5-Methylmaleylacetate -> NAD + 2-Methyl-3-oxoadipate | cytosol | 1.3.1.32 | - | -